Glyoxylate cycle in Roseovarius gaetbuli

Class: Carbohydrate metabolism. Proteins placed by automatic annotation (unreviewed entries).

Sub-pathway: (S)-malate from isocitrate
Step 2 of 2: malate synthase (EC 2.3.3.9). Genes: glcB (ROG8370_01691, A0A1X6Z572)
  glyoxylate + acetyl-CoA + H2O = (S)-malate + CoA + H(+) [RHEA:18181]
